Organism: Homo sapiens
Evidence: text mining, prediction, high-throughput screens or automatic expansion of pathway diagrams; not curated as such by hand

Text-mined or predicted regulation:
- Transcription factors without a cited paper, each regulates transcription of [this gene product]: CEBPA [HOCOMOCO, PAZAR, DoRothEA confidence C]; CTCF [PAZAR, DoRothEA confidence D]; HHEX, HNF1B [ReMap, DoRothEA confidence D]

Target: KAAG1
Identifier: Q9UBP8
Protein name: Kidney-associated antigen 1